L-tryptophan biosynthesis in Halovivax ruber XH-70

Class: Amino-acid biosynthesis. Proteins placed by automatic annotation (unreviewed entries).

Sub-pathway: L-tryptophan from chorismate
Step 1 of 5: anthranilate synthase (EC 4.1.3.27). Genes: Halru_2468 (L0IBV0), trpE (Halru_2117, L0ICZ4)
  chorismate + L-glutamine = anthranilate + pyruvate + L-glutamate + H(+) [RHEA:21732]
Step 2 of 5: anthranilate phosphoribosyltransferase (EC 2.4.2.18). Genes: trpD (Halru_2119, L0IAU6)
  N-(5-phospho-beta-D-ribosyl)anthranilate + diphosphate = 5-phospho-alpha-D-ribose 1-diphosphate + anthranilate [RHEA:11768]
Step 3 of 5: phosphoribosylanthranilate isomerase (EC 5.3.1.24). Genes: trpF (Halru_2118, L0ID66)
  N-(5-phospho-beta-D-ribosyl)anthranilate = 1-(2-carboxyphenylamino)-1-deoxy-D-ribulose 5-phosphate [RHEA:21540]
Step 4 of 5: indole-3-glycerol-phosphate synthase (EC 4.1.1.48). Genes: trpC (Halru_2300, L0IBF5)
  1-(2-carboxyphenylamino)-1-deoxy-D-ribulose 5-phosphate + H(+) = (1S,2R)-1-C-(indol-3-yl)glycerol 3-phosphate + CO2 + H2O [RHEA:23476]
Step 5 of 5: tryptophan synthase (EC 4.2.1.20). Genes: trpB (Halru_2301, L0IFA9), trpA (Halru_2302, L0IG02), trpB (Halru_2526, L0IGJ3)
  (1S,2R)-1-C-(indol-3-yl)glycerol 3-phosphate + L-serine = D-glyceraldehyde 3-phosphate + L-tryptophan + H2O [RHEA:10532]

Not placed at a step:
Member: isochorismate synthase (EC 5.4.4.2). Genes: Halru_1339 (L0IDB3)
  chorismate = isochorismate [RHEA:18985]
